Organism: Brucella oryzae. Proteins placed by automatic annotation (unreviewed entries).

Sub-pathway: chorismate from D-erythrose 4-phosphate and phosphoenolpyruvate
Step 2 of 7: 3-dehydroquinate synthase (EC 4.2.3.4). Genes: aroB (C3731_07505, A0A2S7J1N4)
  7-phospho-2-dehydro-3-deoxy-D-arabino-heptonate = 3-dehydroquinate + phosphate [RHEA:21968]
Step 3 of 7: 3-dehydroquinate dehydratase (EC 4.2.1.10). Genes: aroQ (C3731_19380, A0A2S7IVB6)
  3-dehydroquinate = 3-dehydroshikimate + H2O [RHEA:21096]
Step 4 of 7: shikimate dehydrogenase (NADP(+)) (EC 1.1.1.25). Genes: aroE (C3731_07715, A0A2S7J1S7)
  shikimate + NADP(+) = 3-dehydroshikimate + NADPH + H(+) [RHEA:17737]
Step 5 of 7: shikimate kinase (EC 2.7.1.71). Genes: aroK (C3731_07510, A0A2S7J1P8)
  shikimate + ATP = 3-phosphoshikimate + ADP + H(+) [RHEA:13121]
Step 6 of 7: 3-phosphoshikimate 1-carboxyvinyltransferase (EC 2.5.1.19). Genes: aroA (C3731_15850, A0A2S7IX26)
  3-phosphoshikimate + phosphoenolpyruvate = 5-O-(1-carboxyvinyl)-3-phosphoshikimate + phosphate [RHEA:21256]
Step 7 of 7: chorismate synthase (EC 4.2.3.5). Genes: aroC (C3731_14975, A0A2S7IXF7)
  5-O-(1-carboxyvinyl)-3-phosphoshikimate = chorismate + phosphate [RHEA:21020]

Pathway: chorismate biosynthesis (metabolic intermediate biosynthesis) in Brucella oryzae.
